Bacteriochlorophyll biosynthesis (light-independent) in Rubricella aquisinus

Class: Porphyrin-containing compound metabolism. Proteins placed by automatic annotation (unreviewed entries).

Member: ferredoxin:protochlorophyllide reductase (ATP-dependent) (EC 1.3.7.7). Genes: bchB (FHS89_000056, A0A840WFX1), bchN (FHS89_000057, A0A840WFX8), bchL (FHS89_000054, A0A840WWH1)
  chlorophyllide a + oxidized 2[4Fe-4S]-[ferredoxin] + 2 ADP + 2 phosphate = protochlorophyllide a + reduced 2[4Fe-4S]-[ferredoxin] + 2 ATP + 2 H2O [RHEA:28202]
Member: magnesium-protoporphyrin IX monomethyl ester (oxidative) cyclase (EC 1.14.13.81). Genes: acsF (FHS89_000047, A0A840WFW5)
  Mg-protoporphyrin IX 13-monomethyl ester + 3 NADPH + 3 O2 + 2 H(+) = 3,8-divinyl protochlorophyllide a + 3 NADP(+) + 5 H2O [RHEA:33235]
